# RNA processing > mRNA silencing

Organism: Durio zibethinus
Source: MapMan bin assignment (PLAZA 5.0)

RNA processing > mRNA silencing > transacting siRNA pathway (7):
- Duzib114G0648
- Duzib128G1685
- Duzib160G0247
- Duzib168G0655
- Duzib168G1954
- Duzib177G0991
- Duzib235G0300

RNA processing > mRNA silencing > miRNA pathway (30):
- Duzib041G0784
- Duzib068G1316
- Duzib084G0439
- Duzib084G1285
- Duzib093G1442
- Duzib093G1834
- Duzib106G0312
- Duzib106G1475
- Duzib114G0503
- Duzib128G0195
- Duzib128G1774
- Duzib133G0710
- Duzib133G1120
- Duzib138G0662
- Duzib138G0986
- Duzib147G1492
- Duzib150G1090
- Duzib151G0872
- Duzib160G0801
- Duzib168G1252
- Duzib168G1536
- Duzib177G1205
- Duzib192G0218
- Duzib205G0307
- Duzib205G0552
- Duzib205G1342
- Duzib212G0173
- Duzib213G0030
- Duzib235G0635
- Duzib268G1307

RNA processing > mRNA silencing > miRNA/siRNA methyltransferase (HEN1) (2):
- Duzib192G0446
- Duzib235G1447

Identifier: 16.9
Parent bin: RNA processing
Child terms with annotated genes: RNA processing > mRNA silencing > transacting siRNA pathway (7); RNA processing > mRNA silencing > miRNA pathway (30); RNA processing > mRNA silencing > miRNA/siRNA methyltransferase (HEN1) (2)
